Organism: Manihot esculenta
Source: PlantRegMap
Method: promoter scan with the factor's binding motif, no further support

Genes with the motif in their promoter (499):
Manes.01G000200, Manes.01G005400, Manes.01G008900, Manes.01G012500, Manes.01G025500, Manes.01G035800, Manes.01G036800, Manes.01G036900, Manes.01G039900, Manes.01G041600, Manes.01G050900, Manes.01G065100, Manes.01G067700, Manes.01G072300, Manes.01G078000, Manes.01G088400, Manes.01G097100, Manes.01G098200, Manes.01G103800, Manes.01G122400, Manes.01G128400, Manes.01G129800, Manes.01G135000, Manes.01G135400, Manes.01G157100,
Manes.01G168000, Manes.01G172600, Manes.01G177600, Manes.01G193400, Manes.01G193900, Manes.01G196700, Manes.01G217200, Manes.01G221500, Manes.01G244900, Manes.01G247400, Manes.01G249800, Manes.01G254300, Manes.01G259500, Manes.01G260300, Manes.01G260400, Manes.01G268300, Manes.01G275000, Manes.02G000800, Manes.02G009200, Manes.02G010800, Manes.02G019100, Manes.02G023900, Manes.02G055700, Manes.02G071900, Manes.02G072600,
Manes.02G075800, Manes.02G082400, Manes.02G091200, Manes.02G101700, Manes.02G102200, Manes.02G107000, Manes.02G117800, Manes.02G121800, Manes.02G126100, Manes.02G128600, Manes.02G146800, Manes.02G163300, Manes.02G164900, Manes.02G176500, Manes.02G177700, Manes.02G197300, Manes.02G200900, Manes.02G208400, Manes.02G211500, Manes.02G217000, Manes.03G001300, Manes.03G003800, Manes.03G012800, Manes.03G016000, Manes.03G020600,
Manes.03G021700, Manes.03G027900, Manes.03G028100, Manes.03G041700, Manes.03G057500, Manes.03G071200, Manes.03G084400, Manes.03G091800, Manes.03G094900, Manes.03G100300, Manes.03G105100, Manes.03G105800, Manes.03G113700, Manes.03G119100, Manes.03G120000, Manes.03G122900, Manes.03G129600, Manes.03G144400, Manes.03G164000, Manes.03G164300, Manes.03G176000, Manes.03G177300, Manes.03G185200, Manes.03G202800, Manes.04G002600,
Manes.04G009000, Manes.04G024300, Manes.04G030200, Manes.04G033200, Manes.04G039500, Manes.04G063300, Manes.04G067900, Manes.04G076400, Manes.04G088500, Manes.04G098200, Manes.04G101600, Manes.04G108600, Manes.04G109500, Manes.04G118200, Manes.04G129300, Manes.04G144800, Manes.04G155500, Manes.04G158400, Manes.05G001600, Manes.05G004900, Manes.05G017400, Manes.05G019200, Manes.05G021400, Manes.05G026200, Manes.05G029800,
Manes.05G032200, Manes.05G035600, Manes.05G035700, Manes.05G049600, Manes.05G051200, Manes.05G054000, Manes.05G057000, Manes.05G058600, Manes.05G059700, Manes.05G059800, Manes.05G059900, Manes.05G061300, Manes.05G062400, Manes.05G063900, Manes.05G075500, Manes.05G087900, Manes.05G090500, Manes.05G095500, Manes.05G096800, Manes.05G103700, Manes.05G104200, Manes.05G107300, Manes.05G115300, Manes.05G119600, Manes.05G121100,
Manes.05G130800, Manes.05G131600, Manes.05G148500, Manes.05G165300, Manes.05G169000, Manes.05G171100, Manes.05G174500, Manes.05G175600, Manes.05G182000, Manes.05G199200, Manes.05G200400, Manes.05G206300, Manes.06G008600, Manes.06G012000, Manes.06G017500, Manes.06G019400, Manes.06G019900, Manes.06G025700, Manes.06G027000, Manes.06G043900, Manes.06G044500, Manes.06G071900, Manes.06G077900, Manes.06G091100, Manes.06G095000,
Manes.06G096300, Manes.06G096700, Manes.06G105000, Manes.06G105500, Manes.06G105700, Manes.06G114400, Manes.06G116700, Manes.06G125800, Manes.06G125900, Manes.06G128300, Manes.06G137900, Manes.06G144800, Manes.06G150500, Manes.06G155900, Manes.06G157500, Manes.06G159500, Manes.06G159600, Manes.06G159700, Manes.06G166800, Manes.06G171400, Manes.06G172800, Manes.07G004400, Manes.07G016600, Manes.07G022400, Manes.07G024100,
Manes.07G031000, Manes.07G032400, Manes.07G036700, Manes.07G039300, Manes.07G051600, Manes.07G052500, Manes.07G056700, Manes.07G058800, Manes.07G081300, Manes.07G085700, Manes.07G095400, Manes.07G109900, Manes.07G116500, Manes.07G118100, Manes.07G121500, Manes.07G128000, Manes.07G128100, Manes.07G136300, Manes.08G017800, Manes.08G020000, Manes.08G027300, Manes.08G037700, Manes.08G043600, Manes.08G046800, Manes.08G048000,
Manes.08G050200, Manes.08G051800, Manes.08G054800, Manes.08G070700, Manes.08G076700, Manes.08G076800, Manes.08G079300, Manes.08G104500, Manes.08G111500, Manes.08G112500, Manes.08G114400, Manes.08G123800, Manes.08G129400, Manes.08G135300, Manes.08G135500, Manes.08G135600, Manes.08G144100, Manes.08G144400, Manes.08G147700, Manes.08G148200, Manes.08G162200, Manes.08G166400, Manes.09G000200, Manes.09G010900, Manes.09G011500,
Manes.09G016000, Manes.09G016500, Manes.09G017800, Manes.09G018500, Manes.09G022600, Manes.09G029600, Manes.09G031900, Manes.09G037700, Manes.09G067800, Manes.09G074500, Manes.09G076900, Manes.09G085800, Manes.09G102800, Manes.09G102900, Manes.09G111000, Manes.09G115800, Manes.09G118700, Manes.09G140600, Manes.09G140700, Manes.09G142000, Manes.09G144100, Manes.09G146700, Manes.09G173200, Manes.09G173500, Manes.09G173600,
Manes.09G175800, Manes.10G014700, Manes.10G025400, Manes.10G028600, Manes.10G030100, Manes.10G044900, Manes.10G055300, Manes.10G057100, Manes.10G064800, Manes.10G086300, Manes.10G114100, Manes.10G122000, Manes.10G132400, Manes.10G139300, Manes.10G152300, Manes.11G002400, Manes.11G011400, Manes.11G017000, Manes.11G017500, Manes.11G021600, Manes.11G022500, Manes.11G033100, Manes.11G039300, Manes.11G072300, Manes.11G073500,
Manes.11G079200, Manes.11G091000, Manes.11G096600, Manes.11G114900, Manes.11G121200, Manes.11G142600, Manes.11G151800, Manes.11G159400, Manes.12G001600, Manes.12G009900, Manes.12G013100, Manes.12G027100, Manes.12G027900, Manes.12G032200, Manes.12G034100, Manes.12G037700, Manes.12G037800, Manes.12G038100, Manes.12G040700, Manes.12G041300, Manes.12G043200, Manes.12G049100, Manes.12G057200, Manes.12G073000, Manes.12G074700,
Manes.12G077500, Manes.12G094700, Manes.12G100600, Manes.12G114400, Manes.12G142600, Manes.12G153400, Manes.12G158300, Manes.13G000300, Manes.13G026200, Manes.13G029300, Manes.13G030200, Manes.13G034000, Manes.13G041000, Manes.13G041200, Manes.13G043500, Manes.13G043600, Manes.13G046700, Manes.13G048800, Manes.13G059400, Manes.13G062900, Manes.13G071000, Manes.13G071200, Manes.13G077800, Manes.13G088400, Manes.13G110900,
Manes.13G116600, Manes.13G136500, Manes.13G141100, Manes.13G144600, Manes.13G144700, Manes.14G004900, Manes.14G009500, Manes.14G017600, Manes.14G027700, Manes.14G034500, Manes.14G035300, Manes.14G035500, Manes.14G040300, Manes.14G042000, Manes.14G049700, Manes.14G074300, Manes.14G078300, Manes.14G080300, Manes.14G084100, Manes.14G091200, Manes.14G099400, Manes.14G106600, Manes.14G111000, Manes.14G111800, Manes.14G125700,
Manes.14G135300, Manes.14G138100, Manes.14G138700, Manes.14G139700, Manes.14G151900, Manes.14G156300, Manes.14G163200, Manes.14G167000, Manes.14G174400, Manes.14G174500, Manes.15G000200, Manes.15G001800, Manes.15G013100, Manes.15G016100, Manes.15G024000, Manes.15G024700, Manes.15G035900, Manes.15G036800, Manes.15G044600, Manes.15G046100, Manes.15G050900, Manes.15G052200, Manes.15G053000, Manes.15G053800, Manes.15G065900,
Manes.15G075100, Manes.15G075200, Manes.15G075600, Manes.15G084500, Manes.15G090400, Manes.15G091100, Manes.15G110300, Manes.15G110500, Manes.15G114100, Manes.15G117000, Manes.15G118300, Manes.15G128600, Manes.15G137700, Manes.15G144700, Manes.15G148700, Manes.15G175300, Manes.15G175700, Manes.15G183000, Manes.15G187200, Manes.16G000200, Manes.16G010200, Manes.16G010600, Manes.16G011800, Manes.16G017500, Manes.16G022500,
Manes.16G024400, Manes.16G030000, Manes.16G044800, Manes.16G049700, Manes.16G050700, Manes.16G065800, Manes.16G070500, Manes.16G071500, Manes.16G079800, Manes.16G107900, Manes.16G112600, Manes.16G112800, Manes.16G125900, Manes.16G134600, Manes.17G001600, Manes.17G005400, Manes.17G019400, Manes.17G023000, Manes.17G034400, Manes.17G039200, Manes.17G040800, Manes.17G045500, Manes.17G051300, Manes.17G064300, Manes.17G072700,
Manes.17G073000, Manes.17G084200, Manes.17G091600, Manes.17G096700, Manes.17G096800, Manes.17G100700, Manes.17G108900, Manes.17G115000, Manes.17G115100, Manes.17G119700, Manes.17G121400, Manes.18G009900, Manes.18G018200, Manes.18G020600, Manes.18G021700, Manes.18G024500, Manes.18G037900, Manes.18G056300, Manes.18G060200, Manes.18G064800, Manes.18G093100, Manes.18G094600, Manes.18G102200, Manes.18G112000, Manes.18G115200,
Manes.18G120000, Manes.18G120800, Manes.18G121900, Manes.18G123400, Manes.18G136700, Manes.18G140100, Manes.18G143900, Manes.18G146500, Manes.S006500, Manes.S011900, Manes.S033700, Manes.S043600, Manes.S057000, Manes.S061700, Manes.S066600, Manes.S074200, Manes.S076300, Manes.S086900, Manes.S087400, Manes.S088800, Manes.S092400, Manes.S106000, Manes.S108000, Manes.S110500

Regulon: Manes.08G089700 targets
